# Protein modification > acetylation > NatB N-terminal acetylase complex > catalytic component NAA20

Organism: Trochodendron aralioides
Source: MapMan bin assignment (PLAZA 5.0)

Genes assigned to this bin (1):
- TAR365G0913

Identifier: 18.2.2.1
Parent bin: Protein modification > acetylation > NatB N-terminal acetylase complex
